Starch and sucrose metabolism in Clostridium nexile DSM 1787
Subsystem of AGORA2 Clostridium nexile DSM 1787, a genome-scale metabolic model of Clostridium nexile DSM 1787, version 2.01. It holds 18 reactions and 10 genes.

- cellobiose + Water -> 2 D-glucose in the cytosol. 1,4-beta-D-Glucan glucohydrolase (EC 3.2.1.21), encoded by 500632.7.peg.324.
- Water + alpha-Methyl-D-glucoside <-> D-glucose + methanol in the cytosol. beta-glucosidase (methyl-alpha-D-glucoside) (EC 3.2.1.21), encoded by 500632.7.peg.324.
- Water + beta-Methylglucoside <-> D-glucose + methanol in the cytosol. beta-glucosidase (EC 3.2.1.21), encoded by 500632.7.peg.324.
- Dextrin + 5 Water -> 6 D-glucose in the cytosol. Maltodextrin glucosidase (dextrin) (EC 3.2.1.20), encoded by 500632.7.peg.899.
- Water + Sucrose 6-phosphate -> D-Fructose + D-Glucose 6-phosphate in the cytosol. beta-fructofuranosidase (EC 3.2.1.26), encoded by 500632.7.peg.3035 or (500632.7.peg.3467 and 500632.7.peg.3468).
- Water + Isomaltose, Brachiose -> 2 D-glucose in the cytosol. Isomaltose 6-alpha-D-glucanohydrolase (EC 3.2.1.10), encoded by 500632.7.peg.899.
- Maltose + maltotriose -> D-glucose + Maltotetraose in the cytosol. Amylomaltase (maltotriose) (EC 2.4.1.25), encoded by 500632.7.peg.2287 or 500632.7.peg.897.
- Maltose + Maltotetraose -> D-glucose + maltopentaose in the cytosol. Amylomaltase (maltotetraose) (EC 2.4.1.25), encoded by 500632.7.peg.2287 or 500632.7.peg.897.
- Maltose + maltopentaose -> D-glucose + Maltohexaose in the cytosol. Amylomaltase (maltopentaose) (EC 2.4.1.25), encoded by 500632.7.peg.2287 or 500632.7.peg.897.
- Maltose + Maltohexaose -> D-glucose + maltoheptaose in the cytosol. Amylomaltase (maltohexaose) (EC 2.4.1.25), encoded by 500632.7.peg.2287 or 500632.7.peg.897.
- Water + maltoheptaose -> D-glucose + Maltohexaose in the cytosol. Maltodextrin glucosidase (maltoheptaose) (EC 3.2.1.1), encoded by 500632.7.peg.899.
- Water + Maltohexaose -> D-glucose + maltopentaose in the cytosol. Maltodextrin glucosidase (maltohexaose) (EC 3.2.1.1), encoded by 500632.7.peg.899.
- Water + maltopentaose -> D-glucose + Maltotetraose in the cytosol. Maltodextrin glucosidase (maltopentaose) (EC 3.2.1.1), encoded by 500632.7.peg.899.
- Water + Maltotetraose -> D-glucose + maltotriose in the cytosol. Maltodextrin glucosidase (maltotetraose) (EC 3.2.1.1), encoded by 500632.7.peg.899.
- Water + maltotriose -> D-glucose + Maltose in the cytosol. Maltodextrin Glucosidase (Maltotriose) (EC 3.2.1.20), encoded by 500632.7.peg.899.
- Water + Maltose -> 2 D-glucose in the cytosol. Alpha-Glucosidase (EC 3.2.1.20), encoded by 500632.7.peg.899.
- Glycogen + proton + hydrogenphosphate <-> D-Glucose 1-phosphate + glycogen(n-1) in the cytosol. Glycogen phosphorylase (EC 2.4.1.1), encoded by 500632.7.peg.1957 or 500632.7.peg.896.
- ADP alpha-D-glucoside(2-) + glycogen(n-1) <-> ADP + Glycogen in the cytosol. Glycogen synthase ADPGlc (EC 2.4.1.21), encoded by 500632.7.peg.2791.

Genes: 500632.7.peg.2287, 500632.7.peg.897, 500632.7.peg.324, 500632.7.peg.899, 500632.7.peg.3035, 500632.7.peg.3467, 500632.7.peg.3468, 500632.7.peg.1957, 500632.7.peg.896, 500632.7.peg.2791